A KEGG organism pathway
Organism: Denitrificimonas caeni (Prokaryotes > Bacteria > other Gammaproteobacteria > Denitrificimonas)
Derived from the reference map by orthology, which does not show that the pathway is active here.

## Reaction sequence 1
(1) Phosphatidate => CDP-diacylglycerol. CTP + Phosphatidate <=> Diphosphate + CDP-diacylglycerol (R01799, EC 2.7.7.41). Catalysed by phosphatidate cytidylyltransferase: O6P33_11560.
(2) CDP-diacylglycerol => Phosphatidylserine. CDP-diacylglycerol + L-Serine <=> CMP + Phosphatidylserine (R01800, EC 2.7.8.8). Catalysed by CDP-diacylglycerol---serine O-phosphatidyltransferase: pssA (O6P33_03990).
(3) Phosphatidylserine => Phosphatidylethanolamine. Phosphatidylserine <=> Phosphatidylethanolamine + CO2 (R02055, EC 4.1.1.65). Catalysed by phosphatidylserine decarboxylase: asd (O6P33_12570).

## Further reactions
  1,2-Diacyl-sn-glycerol => Phosphatidate. ATP + 1,2-Diacyl-sn-glycerol <=> ADP + Phosphatidate (R02240, EC 2.7.1.107). Catalysed by diacylglycerol kinase (ATP): O6P33_04315.
  sn-Glycero-3-phosphocholine => sn-Glycerol 3-phosphate + Choline. sn-Glycero-3-phosphocholine + H2O <=> Choline + sn-Glycerol 3-phosphate (R01030, EC 3.1.4.46). Catalysed by glycerophosphoryl diester phosphodiesterase: O6P33_06150.
  sn-Glycerol 3-phosphate <=> Glycerone phosphate. sn-Glycerol 3-phosphate + NAD+ <=> Glycerone phosphate + NADH + H+ (R00842, EC 1.1.1.94). Catalysed by glycerol-3-phosphate dehydrogenase (NAD(P)+): O6P33_08075.
  1-Acyl-sn-glycerol 3-phosphate => Phosphatidate. Phosphatidate + CoA <=> 1-Acyl-sn-glycerol 3-phosphate + Acyl-CoA (R02241, EC 2.3.1.51). Catalysed by 1-acyl-sn-glycerol-3-phosphate acyltransferase: O6P33_03185.
  sn-Glycerol 3-phosphate <=> Glycerone phosphate. sn-Glycerol 3-phosphate + NADP+ <=> Glycerone phosphate + NADPH + H+ (R00844, EC 1.1.1.94). Catalysed by glycerol-3-phosphate dehydrogenase (NAD(P)+): O6P33_08075.
  sn-Glycerol 3-phosphate <=> Glycerone phosphate. sn-Glycerol 3-phosphate + FAD <=> Glycerone phosphate + FADH2 (R00848, EC 1.1.5.3). Catalysed by glycerol-3-phosphate dehydrogenase: O6P33_10285.
  sn-Glycerol 3-phosphate => 1-Acyl-sn-glycerol 3-phosphate. sn-Glycerol 3-phosphate + Acyl-CoA <=> 1-Acyl-sn-glycerol 3-phosphate + CoA (R00851, EC 2.3.1.15). Catalysed by glycerol-3-phosphate O-acyltransferase: plsB (O6P33_11285).
  sn-Glycerol 3-phosphate => 1-Acyl-sn-glycerol 3-phosphate. Acyl phosphate + sn-Glycerol 3-phosphate <=> 1-Acyl-sn-glycerol 3-phosphate + Orthophosphate (R12241, EC 2.3.1.275). Catalysed by acyl phosphate:glycerol-3-phosphate acyltransferase: plsY (O6P33_03595).
  sn-Glycero-3-phosphoethanolamine => Ethanolamine + sn-Glycerol 3-phosphate. sn-Glycero-3-phosphoethanolamine + H2O <=> Ethanolamine + sn-Glycerol 3-phosphate (R01470, EC 3.1.4.46). Catalysed by glycerophosphoryl diester phosphodiesterase: O6P33_06150.
  CDP-diacylglycerol => Phosphatidylglycerophosphate. CDP-diacylglycerol + sn-Glycerol 3-phosphate <=> CMP + Phosphatidylglycerophosphate (R01801, EC 2.7.8.5). Catalysed by CDP-diacylglycerol---glycerol-3-phosphate 3-phosphatidyltransferase: pgsA (O6P33_05470).
  Phosphatidylglycerophosphate => Phosphatidylglycerol. Phosphatidylglycerophosphate + H2O <=> Phosphatidylglycerol + Orthophosphate (R02029, EC 3.1.3.27). Catalysed by phosphatidylglycerophosphatase A: O6P33_05560.
  Phosphatidylglycerol => Cardiolipin. 2 Phosphatidylglycerol <=> Cardiolipin + Glycerol (R07390, EC 2.7.8.-). Catalysed by cardiolipin synthase A/B: cls (O6P33_09780).
  Phosphatidylglycerol => Cardiolipin. Phosphatidylglycerol + Phosphatidylethanolamine <=> Cardiolipin + Ethanolamine (R11062, EC 2.7.8.-). Catalysed by cardiolipin synthase C: O6P33_08200.

Name of this pathway: Glycerophospholipid metabolism - Denitrificimonas caeni
KEGG pathway dce00564
Class: Metabolism > Lipid metabolism

## Modules complete in this genome
  Phosphatidylethanolamine (PE) biosynthesis, PA => PS => PE (M00093)
